One subsystem of 16bestgem Pylaiella littoralis, a genome-scale metabolic model of Pylaiella littoralis: 8 reactions and 15 genes.

- H+ + 2-C-methyl-D-erythritol 4-phosphate + CTP -> diphosphate + 4-(cytidine 5'-diphospho)-2-C-methyl-D-erythritol in the cytosol. CTP: 2-C-Methyl-D-erythritol 4-phosphate cytidylyltransferase, encoded by P_littoralis_Contig438_8_3.
- 4-(cytidine 5'-diphospho)-2-C-methyl-D-erythritol + ATP -> H+ + 2-phospho-4-(cytidine 5'-diphospho)-2-C-methyl-D-erythritol + ADP in the cytosol. ATP: 4-(Cytidine 5'-diphospho)-2-C-methyl-D-erythritol, encoded by P_littoralis_Contig43_68_1.
- 2-phospho-4-(cytidine 5'-diphospho)-2-C-methyl-D-erythritol -> 2-C-methyl-D-erythritol-2,4-cyclodiphosphate + CMP in the cytosol. 2-Phospho-4-(cytidine 5'-diphospho)-2-C-methyl-D-erythritol, encoded by P_littoralis_Contig136_71_4.
- 2-C-methyl-D-erythritol-2,4-cyclodiphosphate + 2 a reduced ferredoxin [iron-sulfur] cluster + H+ -> (E)-4-hydroxy-3-methylbut-2-en-1-yl diphosphate + 2 an oxidized ferredoxin [iron-sulfur] cluster + H2O in the cytosol. 4-hydroxy-3-methylbut-2-en-1-yl diphosphate synthase, encoded by (P_littoralis_Contig463_88_1) or (P_littoralis_Contig110_36_1) or (P_littoralis_Contig263_90_1 and P_littoralis_Contig421_1_1).
- (E)-4-hydroxy-3-methylbut-2-en-1-yl diphosphate + 2 a reduced ferredoxin [iron-sulfur] cluster + 2 H+ -> 3-methylbut-3-en-1-yl diphosphate + 2 an oxidized ferredoxin [iron-sulfur] cluster + H2O in the cytosol. isopentenyl-diphosphate:NAD(P)+ oxidoreductase, encoded by (P_littoralis_Contig463_88_1) or (P_littoralis_Contig83_89_2) or (P_littoralis_Contig456_24_1).
- 3-methylbut-3-en-1-yl diphosphate <-> prenyl diphosphate in the cytosol. Isopentenyl-diphosphate delta3-delta2-isomerase, encoded by (P_littoralis_Contig133_79_1) or (P_littoralis_Contig131_1_1) or (P_littoralis_Contig693_18_1).
- (E)-4-hydroxy-3-methylbut-2-en-1-yl diphosphate + 2 a reduced ferredoxin [iron-sulfur] cluster + 2 H+ -> prenyl diphosphate + 2 an oxidized ferredoxin [iron-sulfur] cluster + H2O in the cytosol. dimethyallyl diphosphate:NADP+ oxidoreductase, encoded by (P_littoralis_Contig83_89_2) or (P_littoralis_Contig463_88_1) or (P_littoralis_Contig456_24_1).
- H+ + pyruvate + D-glyceraldehyde 3-phosphate -> 1-deoxy-D-xylulose 5-phosphate + CO2 in the cytosol. 1-Deoxy-D-xylulose-5-phosphate pyruvate-lyase (carboxylating), encoded by (P_littoralis_Contig642_35_1) or (P_littoralis_Contig303_74_1) or (P_littoralis_Contig10_191_1).

Subsystem: methylerythritol phosphate pathway II